A KEGG organism pathway
Organism: Acetobacter pomorum (Prokaryotes > Bacteria > Alphaproteobacteria > Acetobacter)
Derived from the reference map by orthology, which does not show that the pathway is active here.
Only part of this genome's gene assignments is listed here.

Reaction sequence 1:
1. Acetyl-CoA <=> Acetyl phosphate. Acetyl-CoA + Orthophosphate <=> CoA + Acetyl phosphate (R00230, EC 2.3.1.8). Catalysed by phosphate acetyltransferase: CPF11_12805.
2. Acetyl phosphate <=> Acetate. ATP + Acetate <=> ADP + Acetyl phosphate (R00315, EC 2.7.2.1). Catalysed by acetate kinase: CPF11_12810.

Further reactions:
* Taurine => 5-L-Glutamyl-taurine. (5-L-Glutamyl)-peptide + Taurine <=> Peptide + 5-L-Glutamyl-taurine (R01687, EC 2.3.2.2). Catalysed by gamma-glutamyltranspeptidase / glutathione hydrolase: ggt (CPF11_05960), CPF11_07135.

This pathway is Taurine and hypotaurine metabolism - Acetobacter pomorum.
KEGG pathway apom00430
Class: Metabolism > Metabolism of other amino acids

Modules complete in this genome:
* Phosphate acetyltransferase-acetate kinase pathway, acetyl-CoA => acetate (M00579)
